Organism: Mucisphaera calidilacus. Proteins placed by automatic annotation (unreviewed entries).

Sub-pathway: N(2)-acetyl-L-ornithine from L-glutamate
Step 1 of 4: amino-acid N-acetyltransferase (EC 2.3.1.1); glutamate N-acetyltransferase (EC 2.3.1.35). Genes: argJ (Pan265_17270, A0A518BY23)
  L-glutamate + acetyl-CoA = N-acetyl-L-glutamate + CoA + H(+) [RHEA:24292]
  N(2)-acetyl-L-ornithine + L-glutamate = N-acetyl-L-glutamate + L-ornithine [RHEA:15349]
Step 2 of 4: acetylglutamate kinase (EC 2.7.2.8). Genes: argB (Pan265_18150, A0A518BYC2)
  N-acetyl-L-glutamate + ATP = N-acetyl-L-glutamyl 5-phosphate + ADP [RHEA:14629]
Step 3 of 4: N-acetyl-gamma-glutamyl-phosphate reductase (EC 1.2.1.38). Genes: argC (Pan265_04830, A0A518BUI3)
  N-acetyl-L-glutamate 5-semialdehyde + phosphate + NADP(+) = N-acetyl-L-glutamyl 5-phosphate + NADPH + H(+) [RHEA:21588]

Sub-pathway: carbamoyl phosphate from bicarbonate
Step 1 of 1: carbamoyl-phosphate synthase (glutamine-hydrolyzing) (EC 6.3.5.5). Genes: carA (Pan265_11480, A0A518BWE2)
  hydrogencarbonate + L-glutamine + 2 ATP + H2O = carbamoyl phosphate + L-glutamate + 2 ADP + phosphate + 2 H(+) [RHEA:18633]
  L-glutamine + H2O = L-glutamate + NH4(+) [RHEA:15889]
Step 1 of 1: carbamoyl-phosphate synthase (glutamine-hydrolyzing) (EC 6.3.5.5); carbamoyl-phosphate synthase (ammonia) (EC 6.3.4.16). Genes: carB (Pan265_22040, A0A518BZF1)
  hydrogencarbonate + L-glutamine + 2 ATP + H2O = carbamoyl phosphate + L-glutamate + 2 ADP + phosphate + 2 H(+) [RHEA:18633]
  hydrogencarbonate + NH4(+) + 2 ATP = carbamoyl phosphate + 2 ADP + phosphate + 2 H(+) [RHEA:18029]

Sub-pathway: L-arginine from L-ornithine and carbamoyl phosphate
Step 2 of 3: argininosuccinate synthase (EC 6.3.4.5). Genes: argG (Pan265_01660, A0A518BTN5)
  L-citrulline + L-aspartate + ATP = 2-(N(omega)-L-arginino)succinate + AMP + diphosphate + H(+) [RHEA:10932]
Step 3 of 3: argininosuccinate lyase (EC 4.3.2.1). Genes: argH (Pan265_00070, A0A518BTA6)
  2-(N(omega)-L-arginino)succinate = fumarate + L-arginine [RHEA:24020]

Pathway: L-arginine biosynthesis (amino-acid biosynthesis) in Mucisphaera calidilacus.
